Organism: Leptospira sarikeiensis. Proteins placed by automatic annotation (unreviewed entries).

Member: 3-oxoacyl-[acyl-carrier-protein] reductase (EC 1.1.1.100). Genes: fabG (EHQ64_01500, A0A4R9KGG5)
  a (3R)-hydroxyacyl-[ACP] + NADP(+) = a 3-oxoacyl-[ACP] + NADPH + H(+) [RHEA:17397]
Other members. Genes: acpP (EHQ64_01495, A0A4R9KGM3)

Pathway: fatty acid biosynthesis (lipid metabolism) in Leptospira sarikeiensis.
